MapMan bin: Vesicle trafficking > post-Golgi trafficking > clathrin coated vesicle (CCV) machinery > CCV accessory factor activities > clathrin uncoating protein (AUL)
Species: Brassica napus
Database: MapMan bin assignment (PLAZA 5.0)
Identifier: 22.3.1.8.4
Parent bin: Vesicle trafficking > post-Golgi trafficking > clathrin coated vesicle (CCV) machinery > CCV accessory factor activities

Genes assigned to this bin (21):
- A07p14970
- C05p29150
- A08p14970
- C06p32840
- A07p09990
- C07p22020
- A07p40710
- C06p51500
- A07p40890
- C06p49110
- C03p83050
- C03p76620
- A08p24540
- A09p36210
- C05p20630
- C07p15270
- C06p49320
- A07p42880
- A01p02350
- A06p17740
- C01p02560
